phenylpropanoid biosynthesis

Organism: Musa balbisiana
Source: MbalbisianaCyc enzyme list, placed on PMN pathways by enzyme name (computationally predicted pathway/genome database)

Reactions in order:
1. 4-coumarate + coenzyme A + ATP => (E)-4-coumaroyl-CoA + AMP + diphosphate (EC 6.2.1.12; 4-COUMARATE--COA-LIGASE-RXN)
   enzyme: 4-coumarate--CoA ligase, encoded by ITC1587_BCHR5_G13753, ITC1587_BCHR9_G27588, ITC1587_BCHR2_G04685, ITC1587_BCHRUN_RANDOM_G35154, ITC1587_BCHR4_G08912, ITC1587_BCHR4_G09527, ITC1587_BCHR11_G34044, ITC1587_BCHR11_G34117, ITC1587_BCHR7_G18919, ITC1587_BCHR7_G19006, ITC1587_BCHR1_G02093
2. L-quinate + (E)-4-coumaroyl-CoA => trans-5-O-(4-coumaroyl)-D-quinate + coenzyme A (EC 2.3.1.133; RXN-2601)
   no enzyme is linked to this step in the database
3. H+ + trans-5-O-(4-coumaroyl)-D-quinate + dioxygen + NADPH => chlorogenate + H2O + NADP+ (EC 1.14.13.36; 1.14.13.36-RXN)
   enzyme: trans-5-O-(4-coumaroyl)-D-quinate,NADPH:oxygen oxidoreductase (3-hydroxylating), encoded by ITC1587_BCHR11_G33034, ITC1587_BCHR8_G24144
4. chlorogenate + coenzyme A <=> (E)-caffeoyl-CoA + L-quinate (EC 2.3.1; RXN-2622)
   no enzyme is linked to this step in the database
5. shikimate + (E)-4-coumaroyl-CoA => 4-coumaroylshikimate + coenzyme A (EC 2.3.1.133; 2.3.1.133-RXN)
   enzyme: shikimate O-hydroxycinnamoyltransferase, encoded by ITC1587_BCHR10_G28390, ITC1587_BCHR6_G14947, ITC1587_BCHR6_G14950, ITC1587_BCHR10_G30873, ITC1587_BCHR10_G30995, ITC1587_BCHRUN_RANDOM_G35644, ITC1587_BCHR7_G19846, ITC1587_BCHR7_G20090, ITC1587_BCHR7_G20095, ITC1587_BCHR8_G23728, ITC1587_BCHR5_G12062, ITC1587_BCHR5_G12260
   follows step 1
6. 4-coumaroylshikimate + NADPH + dioxygen + H+ => 5-O-caffeoylshikimate + NADP+ + H2O (EC 1.14.13.36; RXN-2581)
   enzyme: p-coumaroyl ester 3'-hydroxylase, encoded by ITC1587_BCHR11_G33034, ITC1587_BCHR8_G24144
7. 5-O-caffeoylshikimate + coenzyme A => (E)-caffeoyl-CoA + shikimate (EC 2.3.1; RXN-2621)
   enzyme: caffeoyl-CoA:shikimate O-(hydroxycinnamoyl)transferase, encoded by ITC1587_BCHRUN_RANDOM_G35690, ITC1587_BCHR7_G20092
8. S-adenosyl-L-methionine + (E)-caffeoyl-CoA => H+ + feruloyl-CoA + S-adenosyl-L-homocysteine (EC 2.1.1.104; CAFFEOYL-COA-O-METHYLTRANSFERASE-RXN)
   enzyme: caffeoyl-CoA O-methyltransferase, encoded by ITC1587_BCHR2_G03499, ITC1587_BCHR2_G03508, ITC1587_BCHR2_G03542, ITC1587_BCHR2_G04671, ITC1587_BCHR9_G27641, ITC1587_BCHR9_G27643, ITC1587_BCHR9_G27829, ITC1587_BCHR3_G05715, ITC1587_BCHR6_G16022, ITC1587_BCHRUN_RANDOM_G36113, ITC1587_BCHRUN_RANDOM_G36115, ITC1587_BCHRUN_RANDOM_G39196, ITC1587_BCHRUN_RANDOM_G39313, ITC1587_BCHR6_G18491, ITC1587_BCHR8_G22943, ITC1587_BCHR8_G24103
   follows step 4
9. H+ + feruloyl-CoA + NADPH => coniferaldehyde + NADP+ + coenzyme A (EC 1.2.1.44; RXN-1106)
   enzyme: Cinnamoyl-CoA reductase, encoded by ITC1587_BCHR2_G03561, ITC1587_BCHR3_G05449, ITC1587_BCHR6_G17211, ITC1587_BCHR11_G32454, ITC1587_BCHR4_G10114, ITC1587_BCHR4_G10388, ITC1587_BCHR1_G00573, ITC1587_BCHR4_G11276, ITC1587_BCHR5_G11958, ITC1587_BCHR5_G11959, ITC1587_BCHR5_G12470, ITC1587_BCHR9_G25636
10. H+ + coniferaldehyde + NADPH + dioxygen => 5-hydroxy-coniferaldehyde + NADP+ + H2O (EC 1.14.13; RXN-1142)
   enzyme: coniferyl aldehyde 5-hydroxylase, encoded by ITC1587_BCHR11_G33606, ITC1587_BCHR11_G33980, ITC1587_BCHR1_G00173
11. S-adenosyl-L-methionine + 5-hydroxy-coniferaldehyde => H+ + S-adenosyl-L-homocysteine + sinapaldehyde (EC 2.1.1.68; RXN-1143)
   enzyme: 5-hydroxy coniferaldehyde o-methyltransferase, encoded by ITC1587_BCHR2_G03500, ITC1587_BCHR2_G03504, ITC1587_BCHR2_G03506, ITC1587_BCHR2_G03540, ITC1587_BCHR10_G29655, ITC1587_BCHRUN_RANDOM_G39381, ITC1587_BCHRUN_RANDOM_G39859, ITC1587_BCHR1_G00587
12. sinapaldehyde + NADPH + H+ => sinapyl alcohol + NADP+ (EC 1.1.1.195; RXN-1125)
   enzyme: Cinnamyl-alcohol dehydrogenase, encoded by ITC1587_BCHR4_G08932, ITC1587_BCHR4_G09287, ITC1587_BCHR4_G09559, ITC1587_BCHR4_G10068, ITC1587_BCHR1_G00085, ITC1587_BCHR7_G19196, ITC1587_BCHR4_G11074, ITC1587_BCHR8_G24147, ITC1587_BCHR8_G24148, ITC1587_BCHR8_G24149, ITC1587_BCHR5_G12680
13. coniferaldehyde + NADPH + H+ => coniferyl alcohol + NADP+ (EC 1.1.1.195, 1.1.1.194; RXN-2602)
   enzyme: Cinnamyl-alcohol dehydrogenase, encoded by ITC1587_BCHR4_G08932, ITC1587_BCHR4_G09287, ITC1587_BCHR4_G09559, ITC1587_BCHR4_G10068, ITC1587_BCHR1_G00085, ITC1587_BCHR7_G19196, ITC1587_BCHR4_G11074, ITC1587_BCHR8_G24147, ITC1587_BCHR8_G24148, ITC1587_BCHR8_G24149, ITC1587_BCHR5_G12680
   follows step 9
14. (E)-4-coumaroyl-CoA + NADPH + H+ => 4-coumaraldehyde + NADP+ + coenzyme A (EC 1.2.1.44; RXN-1101)
   enzyme: coumaroyl coenzyme A reductase, encoded by ITC1587_BCHR7_G20081, ITC1587_BCHR11_G32611, ITC1587_BCHR5_G12054
   follows step 1
15. 4-coumaraldehyde + NADPH + H+ => 4-coumaryl alcohol + NADP+ (EC 1.1.1.195; RXN-1102)
   enzyme: Cinnamyl-alcohol dehydrogenase, encoded by ITC1587_BCHR4_G08932, ITC1587_BCHR4_G09287, ITC1587_BCHR4_G09559, ITC1587_BCHR4_G10068, ITC1587_BCHR1_G00085, ITC1587_BCHR7_G19196, ITC1587_BCHR4_G11074, ITC1587_BCHR8_G24147, ITC1587_BCHR8_G24148, ITC1587_BCHR8_G24149, ITC1587_BCHR5_G12680

Genes (80): ITC1587_BCHR5_G13753, ITC1587_BCHR9_G27588, ITC1587_BCHR2_G04685, ITC1587_BCHRUN_RANDOM_G35154, ITC1587_BCHR4_G08912, ITC1587_BCHR4_G09527, ITC1587_BCHR11_G34044, ITC1587_BCHR11_G34117, ITC1587_BCHR7_G18919, ITC1587_BCHR7_G19006, ITC1587_BCHR1_G02093, ITC1587_BCHR11_G33034, ITC1587_BCHR8_G24144, ITC1587_BCHR10_G28390, ITC1587_BCHR6_G14947, ITC1587_BCHR6_G14950, ITC1587_BCHR10_G30873, ITC1587_BCHR10_G30995, ITC1587_BCHRUN_RANDOM_G35644, ITC1587_BCHR7_G19846, ITC1587_BCHR7_G20090, ITC1587_BCHR7_G20095, ITC1587_BCHR8_G23728, ITC1587_BCHR5_G12062, ITC1587_BCHR5_G12260, ITC1587_BCHRUN_RANDOM_G35690, ITC1587_BCHR7_G20092, ITC1587_BCHR2_G03499, ITC1587_BCHR2_G03508, ITC1587_BCHR2_G03542, ITC1587_BCHR2_G04671, ITC1587_BCHR9_G27641, ITC1587_BCHR9_G27643, ITC1587_BCHR9_G27829, ITC1587_BCHR3_G05715, ITC1587_BCHR6_G16022, ITC1587_BCHRUN_RANDOM_G36113, ITC1587_BCHRUN_RANDOM_G36115, ITC1587_BCHRUN_RANDOM_G39196, ITC1587_BCHRUN_RANDOM_G39313, ITC1587_BCHR6_G18491, ITC1587_BCHR8_G22943, ITC1587_BCHR8_G24103, ITC1587_BCHR2_G03561, ITC1587_BCHR3_G05449, ITC1587_BCHR6_G17211, ITC1587_BCHR11_G32454, ITC1587_BCHR4_G10114, ITC1587_BCHR4_G10388, ITC1587_BCHR1_G00573, ITC1587_BCHR4_G11276, ITC1587_BCHR5_G11958, ITC1587_BCHR5_G11959, ITC1587_BCHR5_G12470, ITC1587_BCHR9_G25636, ITC1587_BCHR11_G33606, ITC1587_BCHR11_G33980, ITC1587_BCHR1_G00173, ITC1587_BCHR2_G03500, ITC1587_BCHR2_G03504, ITC1587_BCHR2_G03506, ITC1587_BCHR2_G03540, ITC1587_BCHR10_G29655, ITC1587_BCHRUN_RANDOM_G39381, ITC1587_BCHRUN_RANDOM_G39859, ITC1587_BCHR1_G00587, ITC1587_BCHR4_G08932, ITC1587_BCHR4_G09287, ITC1587_BCHR4_G09559, ITC1587_BCHR4_G10068, ITC1587_BCHR1_G00085, ITC1587_BCHR7_G19196, ITC1587_BCHR4_G11074, ITC1587_BCHR8_G24147, ITC1587_BCHR8_G24148, ITC1587_BCHR8_G24149, ITC1587_BCHR5_G12680, ITC1587_BCHR7_G20081, ITC1587_BCHR11_G32611, ITC1587_BCHR5_G12054

Identifier: PWY-361
Synonyms: monolignol biosynthesis; monolignols biosynthesis; lignin biosynthesis
Pathway class: Lignin Biosynthesis; Secondary Cell Wall
Linked pathways: NADPH -> (S)-malate + NADP+ => pyruvate + CO2 + NADPH; sinapaldehyde -> ferulate and sinapate biosynthesis; coniferaldehyde -> monolignol glucosides biosynthesis -> ferulate and sinapate biosynthesis; 4-coumarate -> phenylpropanoid biosynthesis, initial reactions
Evidence in the reference record: experimental
References: PMID 14503002, 11960740

Summary (from the reference record of this pathway):
Lignin is a three dimensional polymer of phenylpropanoid alcohols (monolignols). Lignin is always associated with cell wall cellulose and hemicellulose, and provides mechanical rigidity to plant-supporting and plant-conducting tissues. There are three monolignols, p-coumaryl alcohol, coniferyl alcohol, and sinapyl alcohol. The relative amounts of these monolignols found in lignin show plant specificity. Gymnosperm lignins contain mainly coniferyl alcohol, angiosperm lignins contain both coniferyl alcohol and sinapyl alcohol, whereas all three types of monolignols are found within lignins of grasses. The transport of monolignols to the cell wall and their lignification to lignin is poorly understood. These events possibly involve glucosylation. Lignification is possibly catalyzed by peroxidase. In the past decade, the lignin biosynthesis pathway has been redrawn several times based on new genetic and biochemical evidences. The pathway depicted here only illustrates the major routes to lignin monomers.
